Heme O biosynthesis in Paracoccus yeei

Class: Porphyrin-containing compound metabolism. Proteins placed by automatic annotation (unreviewed entries).

Sub-pathway: heme O from protoheme
Step 1 of 1: heme o synthase (EC 2.5.1.141). Genes: ctaB (A6J80_14725, A0A1V0GUC1)
  heme b + (2E,6E)-farnesyl diphosphate + H2O = Fe(II)-heme o + diphosphate [RHEA:28070]
